A KEGG organism pathway
Organism: Sphingobacterium bambusae (Prokaryotes > Bacteria > Bacteroidota > Sphingobacterium)
Derived from the reference map by orthology, which does not show that the pathway is active here.
Only part of this genome's gene assignments is listed here.

Reaction sequence 1 (genes listed for only part of it):
Step 1: D-Glucose 1-phosphate => ADP-glucose. Reaction R00948.
Step 2: ADP-glucose => Amylose. Reaction R02421.
Step 3: Amylose <=> Starch (R02110, EC 2.4.1.18). Catalysed by 1,4-alpha-glucan branching enzyme: glgB (SCB77_18740).
Step 4: Starch => Maltodextrin. Starch + n H2O <=> (n+1) Maltodextrin (R11261, EC 3.2.1.68). Catalysed by isoamylase: glgX (SCB77_20565).
Step 5: Maltodextrin <=> 1-alpha-D-[(1->4)-alpha-D-Glucosyl](n-1)-alpha-D-glucopyranoside. Reaction R01824.
Step 6: 1-alpha-D-[(1->4)-alpha-D-Glucosyl](n-1)-alpha-D-glucopyranoside => alpha,alpha-Trehalose. 1-alpha-D-[(1->4)-alpha-D-Glucosyl](n-1)-alpha-D-glucopyranoside + H2O <=> alpha,alpha-Trehalose + Maltodextrin (R11256, EC 3.2.1.141). Catalysed by maltooligosyltrehalose trehalohydrolase: treZ (SCB77_20560).

Further reactions:
D-Glucose 1-phosphate <=> D-Glucose 6-phosphate (R08639, EC 5.4.2.2). Catalysed by phosphoglucomutase: SCB77_11375.
D-Glucose 6-phosphate <=> D-Fructose 6-phosphate (R00771, EC 5.3.1.9). Catalysed by glucose-6-phosphate isomerase: pgi (SCB77_10060).
UDP-glucose + D-Glucose 6-phosphate => alpha,alpha'-Trehalose 6-phosphate. UDP-glucose + alpha-D-Glucose 6-phosphate <=> UDP + alpha,alpha'-Trehalose 6-phosphate (R02737, EC 2.4.1.15). Catalysed by trehalose 6-phosphate synthase/phosphatase: SCB77_00240.
alpha,alpha'-Trehalose 6-phosphate => alpha,alpha-Trehalose. alpha,alpha'-Trehalose 6-phosphate + H2O <=> alpha,alpha-Trehalose + Orthophosphate (R02778, EC 3.1.3.12). Catalysed by trehalose 6-phosphate synthase/phosphatase: SCB77_00240.
D-Glucose 1-phosphate + ADP-glucose => alpha-Maltose 1-phosphate. ADP-glucose + D-Glucose 1-phosphate <=> ADP + alpha-Maltose 1-phosphate (R11530, EC 2.4.1.342). Catalysed by alpha-maltose-1-phosphate synthase: SCB77_02065.
Cellobiose => D-Glucose. Cellobiose + H2O <=> 2 D-Glucose (R00306, EC 3.2.1.21). Catalysed by beta-glucosidase: SCB77_10680.
Cellodextrin => Cellobiose + D-Glucose. Cellodextrin + (n-2) H2O <=> (n-2) D-Glucose + Cellobiose (R02887, EC 3.2.1.21). Catalysed by beta-glucosidase: SCB77_10680.
beta-D-Glucoside => D-Glucose. beta-D-Glucoside + H2O <=> D-Glucose + ROH (R03527, EC 3.2.1.21). Catalysed by beta-glucosidase: SCB77_10680.

This pathway is Starch and sucrose metabolism - Sphingobacterium bambusae.
KEGG pathway sbam00500
Class: Metabolism > Carbohydrate metabolism

Modules complete in this genome:
Glycogen biosynthesis, glucose-1P => glycogen/starch (M00854)
